# Rbbp8
Organism: Mus musculus (translated from human by orthology)
Modification: phosphorylation
Evidence: text mining, prediction, high-throughput screens or automatic expansion of pathway diagrams; not curated as such by hand; the effect may be indirect
Protein name: DNA endonuclease RBBP8

Proteins and sites reported downstream:
1. Palb2: Ser64 [REACH; PMID 28858227]
2. Rpa2: Ser33 [REACH; PMID 23684611]
3. Sf3b2: Ser290 [REACH; PMID 29705135]